Phenylalanine metabolism - Sulfurovum mangrovi
KEGG pathway smab00360
Organism: Sulfurovum mangrovi (Prokaryotes > Bacteria > Campylobacterota > Sulfurovum)
The steps and any description are KEGG's general ones. This genome's genes are matched to them by orthology.
Class: Metabolism > Amino acid metabolism

Reactions
- Phenylpyruvate <=> L-Phenylalanine. L-Phenylalanine + 2-Oxoglutarate <=> Phenylpyruvate + L-Glutamate (R00694, EC 2.6.1.1, 2.6.1.9). Catalysed by aspartate aminotransferase: LN246_08155; histidinol-phosphate aminotransferase: hisC (LN246_11280).
- L-Phenylalanine => 2-Phenylacetamide. L-Phenylalanine + Oxygen <=> 2-Phenylacetamide + CO2 (R00698, EC 1.11.1.21). Catalysed by catalase-peroxidase: katG (LN246_05735).
